Arginine and proline metabolism in Bacillus cohnii NBRC 15565
Subsystem of EMBL GEMs Bacillus cohnii NBRC 15565, a genome-scale metabolic model of Bacillus cohnii NBRC 15565. It holds 34 reactions and 43 genes.
The model file names no subsystems; reactions are grouped by the subsystem or pathway that their identifiers have in BiGG, VMH, KEGG or MetaCyc, so a group may be only a fragment of its pathway.

- S-Adenosyl-L-methionine + H+ => S-Adenosylmethioninamine + CO2 in the cytosol. Adenosylmethionine decarboxylase (EC 4.1.1.50), encoded by WP_066410949.1 or WP_066415357.1.
- S-Adenosylmethioninamine + Putrescine => 5-Methylthioadenosine + H+ + Spermidine in the cytosol. Spermidine synthase (EC 2.5.1.16), encoded by WP_066421586.1 or WP_066421999.1.
- 5-Methylthioadenosine + H2O => 5-Methylthio-D-ribose + Adenine in the cytosol. Methylthioadenosine nucleosidase (EC 3.2.2.9), encoded by WP_066414838.1.
- 5-Methylthio-D-ribose + ATP => ADP + H+ + 5-Methylthio-5-deoxy-D-ribose 1-phosphate in the cytosol. 5-methylthioribose kinase (EC 2.7.1.100), encoded by WP_066421959.1.
- 5-Methylthio-5-deoxy-D-ribose 1-phosphate <=> 5-Methylthio-5-deoxy-D-ribulose 1-phosphate in the cytosol. 5-methylthioribose-1-phosphate isomerase (EC 5.3.1.23), encoded by WP_066421956.1.
- 5-Methylthio-5-deoxy-D-ribulose 1-phosphate => H2O + 2,3-diketo-5-methylthio-1-phosphopentane in the cytosol. 5-Methylthio-5-deoxy-D-ribulose 1-phosphate dehydratase (EC 4.2.1.109), encoded by WP_066412530.1.
- H2O + L-Prolinylglycine => Glycine + L-Proline in the cytosol. Aminopeptidase (pro-gly), encoded by WP_066413023.1 or WP_066418971.1.
- 2 ATP + L-Glutamine + H2O + Bicarbonate => 2 ADP + Carbamoyl phosphate + L-Glutamate + 2 H+ + Phosphate in the cytosol. Carbamoyl-phosphate synthase (glutamine-hydrolysing) (EC 6.3.5.5), encoded by (WP_066418865.1 and WP_066418867.1) or (WP_066420610.1 and WP_066420611.1).
- Carbamoyl phosphate + Ornithine <=> L-Citrulline + H+ + Phosphate in the cytosol. Ornithine carbamoyltransferase (EC 2.1.3.3), encoded by WP_066418868.1.
- L-Aspartate + ATP + L-Citrulline => AMP + N(omega)-(L-Arginino)succinate + H+ + Diphosphate in the cytosol. Argininosuccinate synthase (EC 6.3.4.5), encoded by WP_066418903.1.
- N(omega)-(L-Arginino)succinate <=> L-Arginine + Fumarate in the cytosol. Argininosuccinate lyase (EC 4.3.2.1), encoded by WP_066414225.1 or WP_066418869.1.
- L-Arginine + H+ => Agmatine + CO2 in the cytosol. Arginine decarboxylase (EC 4.1.1.19), encoded by WP_066420072.1.
- Agmatine + H2O => Putrescine + Urea in the cytosol. Agmatinase (EC 3.5.3.11), encoded by WP_066415137.1 or WP_066421584.1.
- 2-Oxoglutarate + Putrescine => 4-Aminobutanal + L-Glutamate in the cytosol. Putrescine Transaminase (EC 2.6.1.82), encoded by WP_066412279.1 or WP_066417952.1.
- 4-Aminobutanal + H2O + NAD+ => 4-Aminobutanoate + 2 H+ + NADH in the cytosol. Aminobutyraldehyde dehydrogenase (EC 1.2.1.3), encoded by WP_066416479.1 or WP_066421609.1.
- 4-Aminobutanoate + 2-Oxoglutarate => L-Glutamate + Succinic semialdehyde in the cytosol. 4-aminobutyrate transaminase (EC 2.6.1.19), encoded by WP_066412279.1 or WP_066418901.1.
- Acetyl-CoA + L-Glutamate => N-Acetyl-L-glutamate + CoA + H+ in the cytosol. N-acetylglutamate synthase (EC 2.3.1.1), encoded by WP_066418860.1.
- N-Acetyl-L-glutamate + ATP => N-Acetyl-L-glutamyl 5-phosphate + ADP in the cytosol. Acetylglutamate kinase (EC 2.7.2.8), encoded by WP_066418862.1.
- N-Acetyl-L-glutamate 5-semialdehyde + NADP+ + Phosphate <=> N-Acetyl-L-glutamyl 5-phosphate + H+ + NADPH in the cytosol. N-acetyl-g-glutamyl-phosphate reductase (EC 1.2.1.38), encoded by WP_066418857.1.
- N2-Acetyl-L-ornithine + 2-Oxoglutarate <=> N-Acetyl-L-glutamate 5-semialdehyde + L-Glutamate in the cytosol. Acetylornithine transaminase (EC 2.6.1.11), encoded by WP_066418901.1.
- ATP + L-Glutamate => ADP + L-Glutamate 5-phosphate in the cytosol. Glutamate 5-kinase (EC 2.7.2.11), encoded by WP_066412273.1 or WP_066413539.1.
- L-Glutamate 5-phosphate + H+ + NADPH => L-Glutamate 5-semialdehyde + NADP+ + Phosphate in the cytosol. Glutamate-5-semialdehyde dehydrogenase (EC 1.2.1.41), encoded by WP_066412277.1 or WP_066413535.1.
- L-Glutamate 5-semialdehyde => 1-Pyrroline-5-carboxylate + H+ + H2O in the cytosol. L-glutamate 5-semialdehyde dehydratase (spontaneous), spontaneous (no gene).
- 1-Pyrroline-5-carboxylate + 2 H2O + NAD+ => L-Glutamate + H+ + NADH in the cytosol. 1-pyrroline-5-carboxylate dehydrogenase (EC 1.5.1.12), encoded by WP_066417230.1.
- L-Glutamate + 2-keto-4-methylthiobutyrate => 2-Oxoglutarate + L-Methionine in the cytosol. 2-keto-4-methylthiobutyrate transamination (EC 2.6.1.5, 2.6.1.57), encoded by WP_066419857.1.
- 2-Oxoglutarate + Ornithine => L-Glutamate + L-Glutamate 5-semialdehyde in the cytosol. Ornithine transaminase (EC 2.6.1.13), encoded by WP_066418901.1 or WP_066420929.1.
- 1-Pyrroline-5-carboxylate + 2 H+ + NADPH => NADP+ + L-Proline in the cytosol. Pyrroline-5-carboxylate reductase (EC 1.5.1.2), encoded by WP_066414468.1 or WP_066414772.1 or WP_066419946.1 or WP_084380180.1.
- 1-Pyrroline-5-carboxylate + 2 H+ + NADH => NAD+ + L-Proline in the cytosol. Pyrroline-5-carboxylate reductase(nadh) (EC 1.5.99.8), encoded by WP_066419946.1.
- H2O + NAD+ + Succinic semialdehyde => 2 H+ + NADH + Succinate in the cytosol. Succinate-semialdehyde dehydrogenase (NAD) (EC 1.2.1.24), encoded by WP_066420682.1.
- H2O + NADP+ + Succinic semialdehyde => 2 H+ + NADPH + Succinate in the cytosol. Succinate-semialdehyde dehydrogenase (NADP) (EC 1.2.1.79), encoded by WP_066420682.1.
- L-Arginine + Pyruvate <=> L-Alanine + 2-Oxoarginine in the cytosol. L Arginine pyruvate transaminase (EC 2.6.1.84), no gene assigned.
- H+ + 2-Oxoarginine => CO2 + 4-Guanidinobutanal in the cytosol. Oxoarginine decarboxylase (EC 4.1.1.75), no gene assigned.
- H2O + NAD+ + 4-Guanidinobutanal => 2 H+ + NADH + 4 Guanidinobutanoate in the cytosol. 4 Guanidinobutanoate (EC 1.2.1.54), encoded by WP_066410869.1.
- H2O + 4 Guanidinobutanoate => 4-Aminobutanoate + Urea in the cytosol. 4-Guanidinobutanoate amidinohydrolase (EC 3.5.3.7), encoded by WP_066417096.1.